A KEGG organism pathway
Organism: Vagococcus intermedius (Prokaryotes > Bacteria > Bacilli > Vagococcus)
Projected from a reference pathway through KEGG orthologs, so not all of it need apply to this organism.

Reactions:
  4-Methyl-2-oxopentanoate + Thiamin diphosphate => 3-Methyl-1-hydroxybutyl-ThPP. 4-Methyl-2-oxopentanoate + Thiamin diphosphate <=> 3-Methyl-1-hydroxybutyl-ThPP + CO2 (R07601, EC 1.2.4.4). Catalysed by 2-oxoisovalerate dehydrogenase E1 component subunit alpha: OL234_02175; 2-oxoisovalerate dehydrogenase E1 component subunit beta: OL234_02180.
  3-Methyl-1-hydroxybutyl-ThPP + Enzyme N6-(lipoyl)lysine <=> [Dihydrolipoyllysine-residue (2-methylpropanoyl)transferase] S-(3-methylbutanoyl)dihydrolipoyllysine + Thiamin diphosphate (R07602, EC 1.2.4.4). Catalysed by 2-oxoisovalerate dehydrogenase E1 component subunit alpha: OL234_02175; 2-oxoisovalerate dehydrogenase E1 component subunit beta: OL234_02180.
  [Dihydrolipoyllysine-residue (2-methylpropanoyl)transferase] S-(3-methylbutanoyl)dihydrolipoyllysine => 3-Methylbutanoyl-CoA + Enzyme N6-(dihydrolipoyl)lysine. 3-Methylbutanoyl-CoA + Enzyme N6-(dihydrolipoyl)lysine <=> CoA + [Dihydrolipoyllysine-residue (2-methylpropanoyl)transferase] S-(3-methylbutanoyl)dihydrolipoyllysine (R04097, EC 2.3.1.168). Catalysed by 2-oxoisovalerate dehydrogenase E2 component (dihydrolipoyl transacylase): OL234_02185.
  Enzyme N6-(dihydrolipoyl)lysine => Enzyme N6-(lipoyl)lysine. Enzyme N6-(dihydrolipoyl)lysine + NAD+ <=> Enzyme N6-(lipoyl)lysine + NADH + H+ (R07618, EC 1.8.1.4). Catalysed by dihydrolipoyl dehydrogenase: lpdA (OL234_02170), lpdA (OL234_03065).
  L-Leucine <=> 4-Methyl-2-oxopentanoate. L-Leucine + H2O + NAD+ <=> 4-Methyl-2-oxopentanoate + Ammonia + NADH + H+ (R01088, EC 1.4.1.9). Catalysed by leucine dehydrogenase: OL234_02155.
  3-Methyl-2-oxobutanoic acid + Thiamin diphosphate => 2-Methyl-1-hydroxypropyl-ThPP. 3-Methyl-2-oxobutanoic acid + Thiamin diphosphate <=> 2-Methyl-1-hydroxypropyl-ThPP + CO2 (R07599, EC 1.2.4.4). Catalysed by 2-oxoisovalerate dehydrogenase E1 component subunit alpha: OL234_02175; 2-oxoisovalerate dehydrogenase E1 component subunit beta: OL234_02180.
  2-Methyl-1-hydroxypropyl-ThPP + Enzyme N6-(lipoyl)lysine <=> [Dihydrolipoyllysine-residue (2-methylpropanoyl)transferase] S-(2-methylpropanoyl)dihydrolipoyllysine + Thiamin diphosphate (R07600, EC 1.2.4.4). Catalysed by 2-oxoisovalerate dehydrogenase E1 component subunit alpha: OL234_02175; 2-oxoisovalerate dehydrogenase E1 component subunit beta: OL234_02180.
  (S)-3-Methyl-2-oxopentanoic acid + Thiamin diphosphate => 2-Methyl-1-hydroxybutyl-ThPP. (S)-3-Methyl-2-oxopentanoic acid + Thiamin diphosphate <=> 2-Methyl-1-hydroxybutyl-ThPP + CO2 (R07603, EC 1.2.4.4). Catalysed by 2-oxoisovalerate dehydrogenase E1 component subunit alpha: OL234_02175; 2-oxoisovalerate dehydrogenase E1 component subunit beta: OL234_02180.
  Enzyme N6-(lipoyl)lysine + 2-Methyl-1-hydroxybutyl-ThPP => [Dihydrolipoyllysine-residue (2-methylpropanoyl)transferase] S-(2-methylbutanoyl)dihydrolipoyllysine + Thiamin diphosphate. 2-Methyl-1-hydroxybutyl-ThPP + Enzyme N6-(lipoyl)lysine <=> [Dihydrolipoyllysine-residue (2-methylpropanoyl)transferase] S-(2-methylbutanoyl)dihydrolipoyllysine + Thiamin diphosphate (R07604, EC 1.2.4.4). Catalysed by 2-oxoisovalerate dehydrogenase E1 component subunit alpha: OL234_02175; 2-oxoisovalerate dehydrogenase E1 component subunit beta: OL234_02180.
  [Dihydrolipoyllysine-residue (2-methylpropanoyl)transferase] S-(2-methylbutanoyl)dihydrolipoyllysine => (S)-2-Methylbutanoyl-CoA + Enzyme N6-(dihydrolipoyl)lysine. (S)-2-Methylbutanoyl-CoA + Enzyme N6-(dihydrolipoyl)lysine <=> CoA + [Dihydrolipoyllysine-residue (2-methylpropanoyl)transferase] S-(2-methylbutanoyl)dihydrolipoyllysine (R03174, EC 2.3.1.168). Catalysed by 2-oxoisovalerate dehydrogenase E2 component (dihydrolipoyl transacylase): OL234_02185.
  Acetyl-CoA <=> Acetoacetyl-CoA. 2 Acetyl-CoA <=> CoA + Acetoacetyl-CoA (R00238, EC 2.3.1.9). Catalysed by acetyl-CoA C-acetyltransferase: OL234_01795.
  Acetyl-CoA + Acetoacetyl-CoA => (S)-3-Hydroxy-3-methylglutaryl-CoA. (S)-3-Hydroxy-3-methylglutaryl-CoA + CoA <=> Acetyl-CoA + H2O + Acetoacetyl-CoA (R01978, EC 2.3.3.10). Catalysed by hydroxymethylglutaryl-CoA synthase: OL234_01800.
  [Dihydrolipoyllysine-residue (2-methylpropanoyl)transferase] S-(2-methylpropanoyl)dihydrolipoyllysine => 2-Methylpropanoyl-CoA + Enzyme N6-(dihydrolipoyl)lysine. 2-Methylpropanoyl-CoA + Enzyme N6-(dihydrolipoyl)lysine <=> CoA + [Dihydrolipoyllysine-residue (2-methylpropanoyl)transferase] S-(2-methylpropanoyl)dihydrolipoyllysine (R02662, EC 2.3.1.168). Catalysed by 2-oxoisovalerate dehydrogenase E2 component (dihydrolipoyl transacylase): OL234_02185.
  (S)-3-Hydroxyisobutyrate <=> (S)-Methylmalonate semialdehyde. (S)-3-Hydroxyisobutyrate + NAD+ <=> (S)-Methylmalonate semialdehyde + NADH + H+ (R05066, EC 1.1.1.31). Catalysed by 3-hydroxyisobutyrate dehydrogenase: OL234_02600.
  L-Valine <=> 3-Methyl-2-oxobutanoic acid. L-Valine + H2O + NAD+ <=> 3-Methyl-2-oxobutanoic acid + Ammonia + NADH + H+ (R01434, EC 1.4.1.9). Catalysed by leucine dehydrogenase: OL234_02155.
  2-Methyl-3-oxopropanoate => Propanoyl-CoA. 2-Methyl-3-oxopropanoate + CoA + NAD+ <=> Propanoyl-CoA + CO2 + NADH + H+ (R00922, EC 1.2.1.27). Catalysed by malonate-semialdehyde dehydrogenase (acetylating) / methylmalonate-semialdehyde dehydrogenase: OL234_05370, OL234_05530.

The pathway described above: Valine, leucine and isoleucine degradation - Vagococcus intermedius
KEGG pathway vie00280
Class: Metabolism > Amino acid metabolism
